Glycine, serine, alanine, and threonine metabolism in Tenacibaculum holothuriorum S2 2
Subsystem of EMBL GEMs Tenacibaculum holothuriorum S2 2, a genome-scale metabolic model of Tenacibaculum holothuriorum S2 2. It holds 3 reactions and 2 genes.
The model file names no subsystems; reactions are grouped by the subsystem or pathway that their identifiers have in BiGG, VMH, KEGG or MetaCyc, so a group may be only a fragment of its pathway.

1. Glycine C acetyltransferase  irreversible (GLYATi), EC 2.3.1.37
   L-2-Amino-3-oxobutanoate + Coenzyme A → Acetyl-CoA + Glycine  (cytosol)
   Genes: WP_086029521.1

2. L-allo-Threonine Aldolase (THRA2i), EC 4.1.2.5
   L-Allo-threonine → Acetaldehyde + Glycine  (cytosol)
   Genes: WP_086029149.1

3. Threonine aldolase (THRAi), EC 4.1.2.5
   L-Threonine → Acetaldehyde + Glycine  (cytosol)
   Genes: WP_086029149.1

Genes: WP_086029521.1, WP_086029149.1